A KEGG organism pathway
Organism: Obesumbacterium proteus (Prokaryotes > Bacteria > Enterobacteria > Obesumbacterium)
Derived from the reference map by orthology, which does not show that the pathway is active here.

[Reaction sequence 1]
Step 1: beta-D-Glucose 6-phosphate => D-Glucono-1,5-lactone 6-phosphate. beta-D-Glucose 6-phosphate + NADP+ <=> D-Glucono-1,5-lactone 6-phosphate + NADPH + H+ (R02736, EC 1.1.1.363, 1.1.1.49). Catalysed by glucose-6-phosphate 1-dehydrogenase: DSM2777_09865. Alternatively: beta-D-Glucose 6-phosphate + NAD+ <=> D-Glucono-1,5-lactone 6-phosphate + NADH + H+ (R10907, EC 1.1.1.363). Catalysed by glucose-6-phosphate 1-dehydrogenase: DSM2777_09865.
Step 2: D-Glucono-1,5-lactone 6-phosphate => 6-Phospho-D-gluconate. D-Glucono-1,5-lactone 6-phosphate + H2O <=> 6-Phospho-D-gluconate (R02035, EC 3.1.1.31). Catalysed by 6-phosphogluconolactonase: DSM2777_09870.
Step 3: 6-Phospho-D-gluconate => D-Ribulose 5-phosphate. 6-Phospho-D-gluconate + NADP+ <=> D-Ribulose 5-phosphate + CO2 + NADPH + H+ (R01528, EC 1.1.1.44). Catalysed by 6-phosphogluconate dehydrogenase: DSM2777_10200. Alternatively: 6-Phospho-D-gluconate + NAD+ <=> D-Ribulose 5-phosphate + CO2 + NADH + H+ (R10221, EC 1.1.1.343). Catalysed by 6-phosphogluconate dehydrogenase: DSM2777_10200.
Step 4: D-Ribulose 5-phosphate <=> D-Xylulose 5-phosphate (R01529, EC 5.1.3.1). Catalysed by ribulose-phosphate 3-epimerase: DSM2777_04885, DSM2777_18590.
Step 5: From the product of step 3: D-Ribulose 5-phosphate <=> D-Ribose 5-phosphate. D-Ribose 5-phosphate <=> D-Ribulose 5-phosphate (R01056, EC 5.3.1.6). Catalysed by ribose 5-phosphate isomerase A: DSM2777_21840; ribose 5-phosphate isomerase B: DSM2777_18595.
Step 6: D-Ribose 5-phosphate + D-Xylulose 5-phosphate <=> Sedoheptulose 7-phosphate + D-Glyceraldehyde 3-phosphate. Sedoheptulose 7-phosphate + D-Glyceraldehyde 3-phosphate <=> D-Ribose 5-phosphate + D-Xylulose 5-phosphate (R01641, EC 2.2.1.1). Catalysed by transketolase: DSM2777_18145, DSM2777_18150, DSM2777_21880.
Step 7: Sedoheptulose 7-phosphate + D-Glyceraldehyde 3-phosphate <=> D-Erythrose 4-phosphate + D-Fructose 6-phosphate (R08575, EC 2.2.1.2). Catalysed by transaldolase: DSM2777_06835.
Step 8: D-Erythrose 4-phosphate + D-Xylulose 5-phosphate <=> D-Fructose 6-phosphate + D-Glyceraldehyde 3-phosphate. D-Fructose 6-phosphate + D-Glyceraldehyde 3-phosphate <=> D-Erythrose 4-phosphate + D-Xylulose 5-phosphate (R01067, EC 2.2.1.1). Catalysed by transketolase: DSM2777_18145, DSM2777_18150, DSM2777_21880.
Step 9: D-Fructose 6-phosphate <=> alpha-D-Glucose 6-phosphate. alpha-D-Glucose 6-phosphate <=> D-Fructose 6-phosphate (R13199, EC 5.3.1.9). Catalysed by glucose-6-phosphate isomerase: pgi (DSM2777_01530).
Step 10: alpha-D-Glucose 6-phosphate <=> beta-D-Glucose 6-phosphate (R02739, EC 5.3.1.9). Catalysed by glucose-6-phosphate isomerase: pgi.

[Reaction sequence 2]
Step 1: beta-D-Glucose 6-phosphate => D-Glucono-1,5-lactone 6-phosphate. Reaction R02736 (DSM2777_09865), as in step 1 of reaction sequence 1.
Step 2: D-Glucono-1,5-lactone 6-phosphate => 6-Phospho-D-gluconate. Reaction R02035 (DSM2777_09870), as in step 2 of reaction sequence 1.
Step 3: 6-Phospho-D-gluconate => 2-Dehydro-3-deoxy-6-phospho-D-gluconate. 6-Phospho-D-gluconate <=> 2-Dehydro-3-deoxy-6-phospho-D-gluconate + H2O (R02036, EC 4.2.1.12). Catalysed by phosphogluconate dehydratase: DSM2777_09875.
Step 4: 2-Dehydro-3-deoxy-6-phospho-D-gluconate <=> D-Glyceraldehyde 3-phosphate + Pyruvate (R05605, EC 4.1.2.14). Catalysed by 2-dehydro-3-deoxyphosphogluconate aldolase / (4S)-4-hydroxy-2-oxoglutarate aldolase: DSM2777_09880; 2-dehydro-3-deoxy-phosphogluconate aldolase: DSM2777_13000.

[Reaction sequence 3 (genes listed for only part of it)]
Step 1: D-Ribulose 5-phosphate + Formaldehyde <=> D-arabino-Hex-3-ulose 6-phosphate. Reaction R05338. No gene is listed for this step.
Step 2: D-arabino-Hex-3-ulose 6-phosphate <=> D-Fructose 6-phosphate. Reaction R05339. No gene is listed for this step.
Step 3: D-Fructose 6-phosphate => D-Fructose 1,6-bisphosphate. ATP + D-Fructose 6-phosphate <=> ADP + D-Fructose 1,6-bisphosphate (R00756, EC 2.7.1.11). Catalysed by 6-phosphofructokinase 1: DSM2777_03310; 6-phosphofructokinase 2: DSM2777_15915.
Step 4: D-Fructose 1,6-bisphosphate <=> D-Glyceraldehyde 3-phosphate. D-Fructose 1,6-bisphosphate <=> Glycerone phosphate + D-Glyceraldehyde 3-phosphate (R01068, EC 4.1.2.13). Catalysed by fructose-bisphosphate aldolase, class II: DSM2777_21865; fructose-bisphosphate aldolase, class I: DSM2777_19315.

[Further reactions]
- D-Ribose 5-phosphate <=> 5-Phospho-alpha-D-ribose 1-diphosphate. ATP + D-Ribose 5-phosphate <=> AMP + 5-Phospho-alpha-D-ribose 1-diphosphate (R01049, EC 2.7.6.1). Catalysed by ribose-phosphate pyrophosphokinase: DSM2777_09590.
- 2-Dehydro-3-deoxy-D-gluconate => 2-Dehydro-3-deoxy-6-phospho-D-gluconate. ATP + 2-Dehydro-3-deoxy-D-gluconate <=> ADP + 2-Dehydro-3-deoxy-6-phospho-D-gluconate (R01541, EC 2.7.1.45). Catalysed by 2-dehydro-3-deoxygluconokinase: DSM2777_03610, DSM2777_04255.
- D-Fructose 1,6-bisphosphate => D-Fructose 6-phosphate. D-Fructose 1,6-bisphosphate + H2O <=> D-Fructose 6-phosphate + Orthophosphate (R00762, EC 3.1.3.11). Catalysed by fructose-1,6-bisphosphatase II: DSM2777_03350; fructose-1,6-bisphosphatase I: DSM2777_22975.
- alpha-D-Glucose 6-phosphate <=> beta-D-Fructose 6-phosphate (R02740, EC 5.3.1.9). Catalysed by glucose-6-phosphate isomerase: pgi.
- D-Gluconic acid => 6-Phospho-D-gluconate. ATP + D-Gluconic acid <=> ADP + 6-Phospho-D-gluconate (R01737, EC 2.7.1.12). Catalysed by gluconokinase: gntK (DSM2777_02080), gntK (DSM2777_14810).
- D-Gluconic acid <=> 2-Keto-D-gluconic acid. D-Gluconic acid + NADP+ <=> 2-Keto-D-gluconic acid + NADPH + H+ (R01739, EC 1.1.1.215). Catalysed by glyoxylate/hydroxypyruvate/2-ketogluconate reductase: DSM2777_03600, DSM2777_03630.
- D-Gluconic acid => 2-Keto-D-gluconic acid. D-Gluconic acid + FAD <=> 2-Keto-D-gluconic acid + FADH2 (R01741, EC 1.1.99.3). Catalysed by gluconate 2-dehydrogenase alpha chain: DSM2777_13135, DSM2777_15035; gluconate 2-dehydrogenase gamma chain: DSM2777_13130, DSM2777_15040; gluconate 2-dehydrogenase (acceptor) , cytochrome c subunit: DSM2777_13140, DSM2777_15030.
- D-Glucose => D-Glucono-1,5-lactone. D-Glucose + Quinone <=> D-Glucono-1,5-lactone + Hydroquinone (R00305, EC 1.1.5.9). Catalysed by glucose dehydrogenase: DSM2777_00400.
- D-Ribose <=> D-Ribose 5-phosphate. ATP + D-Ribose <=> ADP + D-Ribose 5-phosphate (R01051, EC 2.7.1.15). Catalysed by ribokinase: DSM2777_02475.
- alpha-D-Ribose 1-phosphate <=> D-Ribose 5-phosphate (R01057, EC 5.4.2.2, 5.4.2.7). Catalysed by phosphoglucomutase: DSM2777_11845; phosphopentomutase: DSM2777_21960.
- 2-Deoxy-D-ribose 1-phosphate <=> 2-Deoxy-D-ribose 5-phosphate (R02749, EC 5.4.2.7). Catalysed by phosphopentomutase: DSM2777_21960.
- 2-Deoxy-D-ribose 5-phosphate <=> D-Glyceraldehyde 3-phosphate. 2-Deoxy-D-ribose 5-phosphate <=> D-Glyceraldehyde 3-phosphate + Acetaldehyde (R01066, EC 4.1.2.4). Catalysed by deoxyribose-phosphate aldolase: DSM2777_21970.
- Deoxyribose <=> 2-Deoxy-D-ribose 5-phosphate. 2-Deoxy-D-ribose 5-phosphate + ADP <=> Deoxyribose + ATP (R02750, EC 2.7.1.15). Catalysed by ribokinase: DSM2777_02475.
- D-Ribose 1,5-bisphosphate => 5-Phospho-alpha-D-ribose 1-diphosphate. D-Ribose 1,5-bisphosphate + ATP <=> 5-Phospho-alpha-D-ribose 1-diphosphate + ADP (R06836, EC 2.7.4.23). Catalysed by ribose 1,5-bisphosphokinase: DSM2777_22725.
- 2-Amino-2-deoxy-D-gluconate => D-Glucosaminate-6-phosphate. 2-Amino-2-deoxy-D-gluconate + Protein N(pi)-phospho-L-histidine <=> D-Glucosaminate-6-phosphate + Protein histidine (R10407, EC 2.7.1.203). Catalysed by D-glucosaminate PTS system EIIA component: DSM2777_12975; D-glucosaminate PTS system EIIB component: DSM2777_12980; D-glucosaminate PTS system EIIC component: DSM2777_12985; D-glucosaminate PTS system EIID component: DSM2777_12990.
- D-Glucosaminate-6-phosphate => 2-Dehydro-3-deoxy-6-phospho-D-gluconate. D-Glucosaminate-6-phosphate <=> 2-Dehydro-3-deoxy-6-phospho-D-gluconate + Ammonia (R10408, EC 4.3.1.29). Catalysed by D-glucosaminate-6-phosphate ammonia-lyase: DSM2777_12995.

The pathway described above: Pentose phosphate pathway - Obesumbacterium proteus
KEGG pathway opo00030
Class: Metabolism > Carbohydrate metabolism

[Modules complete in this genome]
- Glucuronate degradation, glucuronate => pyruvate + glyceraldehyde-3P (M00061)
- Pentose phosphate pathway (Pentose phosphate cycle) (M00004)
- PRPP biosynthesis, ribose-5P => PRPP (M00005)
- Pentose phosphate pathway, oxidative phase, glucose-6P => ribulose-5P (M00006)
- Pentose phosphate pathway, non-oxidative phase, fructose-6P => ribose-5P (M00007)
- Entner-Doudoroff pathway, glucose-6P => glyceraldehyde-3P + pyruvate (M00008)
- Galacturonate degradation, bacteria, galacturonate => pyruvate + glyceraldehyde-3P (M00631)
